EMBL GEMs Brevibacillus laterosporus LMG 15441: Nitrogen metabolism
Organism: Brevibacillus laterosporus LMG 15441
7 reactions and 5 genes.
The model file names no subsystems; reactions are grouped by the subsystem or pathway that their identifiers have in BiGG, VMH, KEGG or MetaCyc, so a group may be only a fragment of its pathway.

1. Allantoinase, EC 3.5.2.5
   Allantoin + H2O → Allantoate + H+  (cytosol)
   Genes: WP_003338574.1

2. Carbamate kinase, EC 2.7.2.2
   ATP + CO2 + Ammonium ⇌ ADP + Carbamoyl phosphate + 2 H+  (cytosol)
   Genes: WP_003337444.1

3. Nitrous oxide reductase (nadh), EC 1.7.99.6
   H+ + Nitrous oxide + NADH → H2O + NAD+ + Nitrogen  (cytosol)
   Genes: WP_003334033.1

4. Nitric oxide dioxygenase, EC 1.14.12.17
   NADH + 2 Nitric oxide + 2 O2 → H+ + NAD+ + 2 Nitrate  (cytosol)
   Genes: WP_003334046.1

5. Nitric oxide dioxygenase, EC 1.14.12.17
   NADPH + 2 Nitric oxide + 2 O2 → H+ + NADP+ + 2 Nitrate  (cytosol)
   Genes: WP_003334046.1

6. Ferredoxin-Nitrite Reductase, EC 1.7.7.1
   8 H+ + Nitrite + 6 Reduced ferredoxin → 2 H2O + Ammonium + 6 Oxidized ferredoxin  (cytosol)
   Genes: WP_003335036.1

7. Oxamate transcarbamoylase, EC 2.1.3.5
   Oxalureate + Phosphate → Carbamoyl phosphate + Oxamate  (cytosol)